Pathway: Glyoxylate and dicarboxylate metabolism - Mammaliicoccus lentus
KEGG pathway mlen00630
Organism: Mammaliicoccus lentus (Prokaryotes > Bacteria > Bacilli > Mammaliicoccus)
Projected from a reference pathway through KEGG orthologs, so not all of it need apply to this organism.
Class: Metabolism > Carbohydrate metabolism

## Glyoxylate cycle (module M00012, partly present)
(1) Acetyl-CoA + Oxaloacetate <=> Citrate. Citrate + CoA <=> Acetyl-CoA + H2O + Oxaloacetate (R00351, EC 2.3.3.1, 2.3.3.5). Catalysed by citrate synthase: H3V22_03525.
(2) Citrate <=> cis-Aconitate. Citrate <=> cis-Aconitate + H2O (R01325, EC 4.2.1.3). Catalysed by aconitate hydratase: acnA (H3V22_01485).
(3) cis-Aconitate <=> Isocitrate. Isocitrate <=> cis-Aconitate + H2O (R01900, EC 4.2.1.3). Catalysed by aconitate hydratase: acnA.
(4) Isocitrate => Glyoxylate. Reaction R00479. No gene is listed for this step.
(5) Acetyl-CoA + Glyoxylate => (S)-Malate. Reaction R00472 or R00473 then R10612. No gene is listed for this step.
(6) (S)-Malate <=> Oxaloacetate. (S)-Malate + NAD+ <=> Oxaloacetate + NADH + H+ (R00342, EC 1.1.1.37). Catalysed by malate dehydrogenase: mdh (H3V22_03515).

## Further reactions
Acetyl-CoA => Acetoacetyl-CoA. 2 Acetyl-CoA <=> CoA + Acetoacetyl-CoA (R00238, EC 2.3.1.9). Catalysed by acetyl-CoA C-acetyltransferase: H3V22_08345, H3V22_13575.
2-Phosphoglycolate => Glycolate. 2-Phosphoglycolate + H2O <=> Glycolate + Orthophosphate (R01334, EC 3.1.3.18). Catalysed by phosphoglycolate phosphatase: H3V22_10325.
Glycolate + Oxygen <=> Glyoxylate + Hydrogen peroxide (R00475, EC 1.1.3.15). Catalysed by glycolate dehydrogenase FAD-linked subunit: H3V22_08195; glycolate dehydrogenase iron-sulfur subunit: H3V22_08190.
Hydrogen peroxide => Oxygen. 2 Hydrogen peroxide <=> Oxygen + 2 H2O (R00009, EC 1.11.1.6). Catalysed by catalase: H3V22_06455, H3V22_10710.
Glycine => L-Serine. 5,10-Methylenetetrahydrofolate + Glycine + H2O <=> Tetrahydrofolate + L-Serine (R00945, EC 2.1.2.1). Catalysed by glycine hydroxymethyltransferase: H3V22_05530.
Hydroxypyruvate => D-Glycerate. D-Glycerate + NAD+ <=> Hydroxypyruvate + NADH + H+ (R01388, EC 1.1.1.26). Catalysed by glyoxylate reductase: H3V22_12955.
Glycine => Ammonia. Glycine + Tetrahydrofolate + NAD+ <=> 5,10-Methylenetetrahydrofolate + Ammonia + CO2 + NADH + H+ (R01221, EC 1.4.1.27). Catalysed by glycine cleavage system P protein (glycine dehydrogenase) subunit 1: gcvPA (H3V22_02665); glycine cleavage system P protein (glycine dehydrogenase) subunit 2: gcvPB (H3V22_02660); dihydrolipoyl dehydrogenase: lpdA (H3V22_02550), lpdA (H3V22_13905); glycine cleavage system T protein (aminomethyltransferase): gcvT (H3V22_02670); glycine cleavage system H protein: gcvH (H3V22_12790).
Formate <=> CO2. Formate + NAD+ <=> H+ + CO2 + NADH (R00519, EC 1.17.1.9). Catalysed by formate dehydrogenase major subunit: fdhF (H3V22_06430).
Glycolaldehyde <=> Glycolate. Glycolaldehyde + NAD+ + H2O <=> Glycolate + NADH + H+ (R01333, EC 1.2.1.21). Catalysed by lactaldehyde dehydrogenase / glycolaldehyde dehydrogenase: aldA (H3V22_10685), aldA (H3V22_11610).
Glycolate => Glyoxylate. Glycolate + Acceptor <=> Glyoxylate + Reduced acceptor (R00476, EC 1.1.99.14). Catalysed by glycolate dehydrogenase FAD-linked subunit: H3V22_08195; glycolate dehydrogenase iron-sulfur subunit: H3V22_08190.
Glycolate <=> Glyoxylate. Glycolate + NAD+ <=> Glyoxylate + NADH + H+ (R00717, EC 1.1.1.26). Catalysed by glyoxylate reductase: H3V22_12955.
L-Glutamate => L-Glutamine. ATP + L-Glutamate + Ammonia <=> ADP + Orthophosphate + L-Glutamine (R00253, EC 6.3.1.2). Catalysed by glutamine synthetase: glnA (H3V22_01260), H3V22_08765.
D-Glycerate => 2-Phospho-D-glycerate. D-Glycerate + ATP <=> 2-Phospho-D-glycerate + ADP (R08572, EC 2.7.1.165). Catalysed by glycerate 2-kinase: H3V22_00855, H3V22_01605, H3V22_12345.
Acetate => Acetyl-CoA. ATP + Acetate + CoA <=> AMP + Diphosphate + Acetyl-CoA (R00235, EC 6.2.1.1). Catalysed by acetyl-CoA synthetase: acsA (H3V22_03730), H3V22_07990.
4-Hydroxy-2-oxoglutarate <=> Pyruvate + Glyoxylate (R00470, EC 4.1.3.42). Catalysed by 2-dehydro-3-deoxyphosphogluconate aldolase / (4S)-4-hydroxy-2-oxoglutarate aldolase: H3V22_12870.
N-Formylderivatives => Formate. 10-Formyltetrahydrofolate + H2O <=> Formate + Tetrahydrofolate (R00944, EC 3.5.1.10). Catalysed by formyltetrahydrofolate deformylase: purU (H3V22_06525).
N-Formylderivatives => Formate. L-Formylkynurenine + H2O <=> Formate + L-Kynurenine (R01959, EC 3.5.1.9). Catalysed by arylformamidase: H3V22_07490.
meso-Tartaric acid <=> 2-Hydroxy-3-oxosuccinate. meso-Tartaric acid + NAD+ <=> 2-Hydroxy-3-oxosuccinate + NADH + H+ (R02545, EC 1.1.1.93). Catalysed by tartrate dehydrogenase/decarboxylase / D-malate dehydrogenase: H3V22_01595.
(R,R)-Tartaric acid <=> 2-Hydroxy-3-oxosuccinate. (R,R)-Tartaric acid + NAD+ <=> 2-Hydroxy-3-oxosuccinate + NADH + H+ (R06180, EC 1.1.1.93). Catalysed by tartrate dehydrogenase/decarboxylase / D-malate dehydrogenase: H3V22_01595.

## Compounds on the reference map, across all species
Oxygen; CO2; Ammonia; Pyruvate; Acetyl-CoA; L-Glutamate; 2-Oxoglutarate; Hydrogen peroxide; Acetate; Oxaloacetate; Glycine; Succinate; Glyoxylate; L-Aspartate; Formate; L-Glutamine; L-Serine; Succinyl-CoA; Propanoyl-CoA; Glycerone phosphate; Butanoyl-CoA; (S)-Malate; Citrate; Glycolate; Hydroxypyruvate; 3-Phospho-D-glycerate; Oxalate; D-Glycerate; Glycolaldehyde; Isocitrate; Oxalyl-CoA; Acetoacetyl-CoA; cis-Aconitate; meso-Tartaric acid; 2-Phospho-D-glycerate; (S)-Methylmalonyl-CoA; Formyl-CoA; Crotonoyl-CoA; Pentanoyl-CoA; (R,R)-Tartaric acid; Dihydroxyfumarate; 2-Phosphoglycolate; 4-Hydroxy-2-oxoglutarate; 2-Hydroxy-3-oxopropanoate; D-Ribulose 1,5-bisphosphate; (R)-Methylmalonyl-CoA; Ethylene glycol; Mesaconate; 3-Ethylmalate; 3-Oxalomalate; 3-Propylmalate; Formyl phosphate; 2-Hydroxy-3-oxoadipate; 2-Hydroxy-3-oxosuccinate; trans-2,3-Epoxysuccinate; (R)-3-Hydroxybutanoyl-CoA; L-threo-3-Methylaspartate; L-Malyl-CoA; Iminoaspartate; L-erythro-3-Methylmalyl-CoA; 2-Methylfumaryl-CoA; N-Formylderivatives; (2S)-Ethylmalonyl-CoA; (2S)-Methylsuccinyl-CoA; D-erythro-3-Hydroxyaspartate; (2R)-Ethylmalonyl-CoA; D-Ribulose 1-phosphate

## Modules complete in this genome
Glycine cleavage system (M00621)

## Related pathways
Glycolysis / Gluconeogenesis; Citrate cycle (TCA cycle); Pentose phosphate pathway; Ascorbate and aldarate metabolism; Fatty acid degradation; Purine metabolism; Alanine, aspartate and glutamate metabolism; Glycine, serine and threonine metabolism; Cysteine and methionine metabolism; Pyruvate metabolism; Carbon fixation by Calvin cycle; Vitamin B6 metabolism; Nitrogen metabolism
